axitinib pharmacodynamics pathway
Canis lupus familiaris, Rat Genome Database Pathway Ontology annotations

The pathway of axitinib-target interaction and of the biochemical or physiological responses to drug. Axitinib is a receptor tyrosine kinase inhibitor used in the treatment of renal cell carcinoma as well as other tumors. Axitinib is a selective second generation inhibitor of vascular endothelial growth factor receptors 1, 2 and 3. Genetic variations can cause differences in the response of the organism to the drug.

Identifier: PW:0001125
Parent terms: is a axitinib drug pathway
Evidence codes: ISO sequence orthology

Genes annotated directly (3):
- FLT1 (fms related receptor tyrosine kinase 1): ISO PMID:22170007
- KDR (kinase insert domain receptor): ISO PMID:22170007
- FLT4 (fms related receptor tyrosine kinase 4): ISO PMID:22170007
